# Fatty acid biosynthesis - Zobellia galactanivorans
KEGG pathway zga00061
Organism: Zobellia galactanivorans (Prokaryotes > Bacteria > Bacteroidota > Zobellia)
Derived from the reference map by orthology, which does not show that the pathway is active here.
Class: Metabolism > Lipid metabolism

## Fatty acid biosynthesis, elongation (module M00083, complete in this genome)
1. Acetyl-[acyl-carrier protein] + Malonyl-[acyl-carrier protein] => Acetoacetyl-[acp]. Acetyl-[acyl-carrier protein] + Malonyl-[acyl-carrier protein] <=> Acetoacetyl-[acp] + CO2 + Acyl-carrier protein (R04355, EC 2.3.1.179, 2.3.1.41). Catalysed by 3-oxoacyl-[acyl-carrier-protein] synthase I: fabB4 (ZOBELLIA_2066), fabB5 (ZOBELLIA_2078); 3-oxoacyl-[acyl-carrier-protein] synthase II: fabB2 (ZOBELLIA_1591), fabB3 (ZOBELLIA_2063), fabB6 (ZOBELLIA_4213).
2. Acetoacetyl-[acp] <=> (3R)-3-Hydroxybutanoyl-[acyl-carrier protein]. (3R)-3-Hydroxybutanoyl-[acyl-carrier protein] + NADP+ <=> Acetoacetyl-[acp] + NADPH + H+ (R04533, EC 1.1.1.100). Catalysed by 3-oxoacyl-[acyl-carrier protein] reductase: ZOBELLIA_1103, fabG2 (ZOBELLIA_2079), ZOBELLIA_2482, ZOBELLIA_2622, ZOBELLIA_279, fabG1 (ZOBELLIA_4521).
3. (3R)-3-Hydroxybutanoyl-[acyl-carrier protein] <=> But-2-enoyl-[acyl-carrier protein]. (3R)-3-Hydroxybutanoyl-[acyl-carrier protein] <=> But-2-enoyl-[acyl-carrier protein] + H2O (R04428, EC 4.2.1.59). Catalysed by 3-hydroxyacyl-[acyl-carrier-protein] dehydratase: fabZ1 (ZOBELLIA_2057), fabZ3 (ZOBELLIA_4385); UDP-3-O-[3-hydroxymyristoyl] N-acetylglucosamine deacetylase / 3-hydroxyacyl-[acyl-carrier-protein] dehydratase: lpxC_fabZ4 (ZOBELLIA_4526).
4. But-2-enoyl-[acyl-carrier protein] <=> Butyryl-[acp]. Butyryl-[acp] + NAD+ <=> But-2-enoyl-[acyl-carrier protein] + NADH + H+ (R04429, EC 1.3.1.9). Catalysed by enoyl-[acyl-carrier protein] reductase I: fabI (ZOBELLIA_4763); enoyl-[acyl-carrier protein] reductase II: ncd1 (ZOBELLIA_551). Alternatively: Butyryl-[acp] + NADP+ <=> But-2-enoyl-[acyl-carrier protein] + NADPH + H+ (R04430, EC 1.3.1.10, 1.3.1.104). Catalysed by enoyl-[acyl-carrier protein] reductase I: fabI; enoyl-[acyl-carrier protein] reductase III: ZOBELLIA_4386.
5. Butyryl-[acp] + Malonyl-[acyl-carrier protein] => 3-Oxohexanoyl-[acp]. Butyryl-[acp] + Malonyl-[acyl-carrier protein] <=> 3-Oxohexanoyl-[acp] + CO2 + Acyl-carrier protein (R04952, EC 2.3.1.179, 2.3.1.41). Catalysed by 3-oxoacyl-[acyl-carrier-protein] synthase I: fabB4, fabB5; 3-oxoacyl-[acyl-carrier-protein] synthase II: fabB2, fabB3, fabB6.
6. 3-Oxohexanoyl-[acp] <=> (3R)-3-Hydroxyhexanoyl-[acyl-carrier protein]. (3R)-3-Hydroxyhexanoyl-[acyl-carrier protein] + NADP+ <=> 3-Oxohexanoyl-[acp] + NADPH + H+ (R04953, EC 1.1.1.100). Catalysed by 3-oxoacyl-[acyl-carrier protein] reductase: ZOBELLIA_1103, fabG2, ZOBELLIA_2482, ZOBELLIA_2622, ZOBELLIA_279, fabG1.
7. (3R)-3-Hydroxyhexanoyl-[acyl-carrier protein] <=> trans-Hex-2-enoyl-[acp]. (3R)-3-Hydroxyhexanoyl-[acyl-carrier protein] <=> trans-Hex-2-enoyl-[acp] + H2O (R04954, EC 4.2.1.59). Catalysed by 3-hydroxyacyl-[acyl-carrier-protein] dehydratase: fabZ1, fabZ3; UDP-3-O-[3-hydroxymyristoyl] N-acetylglucosamine deacetylase / 3-hydroxyacyl-[acyl-carrier-protein] dehydratase: lpxC_fabZ4.
8. trans-Hex-2-enoyl-[acp] <=> Hexanoyl-[acp]. Hexanoyl-[acp] + NAD+ <=> trans-Hex-2-enoyl-[acp] + NADH + H+ (R04955, EC 1.3.1.9). Catalysed by enoyl-[acyl-carrier protein] reductase I: fabI; enoyl-[acyl-carrier protein] reductase II: ncd1. Alternatively: Hexanoyl-[acp] + NADP+ <=> trans-Hex-2-enoyl-[acp] + NADPH + H+ (R04956, EC 1.3.1.10, 1.3.1.104). Catalysed by enoyl-[acyl-carrier protein] reductase I: fabI; enoyl-[acyl-carrier protein] reductase III: ZOBELLIA_4386.
9. Hexanoyl-[acp] + Malonyl-[acyl-carrier protein] => 3-Oxooctanoyl-[acp]. Hexanoyl-[acp] + Malonyl-[acyl-carrier protein] <=> 3-Oxooctanoyl-[acp] + CO2 + Acyl-carrier protein (R04957, EC 2.3.1.179, 2.3.1.41). Catalysed by 3-oxoacyl-[acyl-carrier-protein] synthase I: fabB4, fabB5; 3-oxoacyl-[acyl-carrier-protein] synthase II: fabB2, fabB3, fabB6.
10. 3-Oxooctanoyl-[acp] <=> (3R)-3-Hydroxyoctanoyl-[acyl-carrier protein]. (3R)-3-Hydroxyoctanoyl-[acyl-carrier protein] + NADP+ <=> 3-Oxooctanoyl-[acp] + NADPH + H+ (R04536, EC 1.1.1.100). Catalysed by 3-oxoacyl-[acyl-carrier protein] reductase: ZOBELLIA_1103, fabG2, ZOBELLIA_2482, ZOBELLIA_2622, ZOBELLIA_279, fabG1.
11. (3R)-3-Hydroxyoctanoyl-[acyl-carrier protein] <=> trans-Oct-2-enoyl-[acp]. (3R)-3-Hydroxyoctanoyl-[acyl-carrier protein] <=> trans-Oct-2-enoyl-[acp] + H2O (R04537, EC 4.2.1.59). Catalysed by 3-hydroxyacyl-[acyl-carrier-protein] dehydratase: fabZ1, fabZ3; UDP-3-O-[3-hydroxymyristoyl] N-acetylglucosamine deacetylase / 3-hydroxyacyl-[acyl-carrier-protein] dehydratase: lpxC_fabZ4.
12. trans-Oct-2-enoyl-[acp] <=> Octanoyl-[acp]. Octanoyl-[acp] + NAD+ <=> trans-Oct-2-enoyl-[acp] + NADH + H+ (R04958, EC 1.3.1.9). Catalysed by enoyl-[acyl-carrier protein] reductase I: fabI; enoyl-[acyl-carrier protein] reductase II: ncd1. Alternatively: Octanoyl-[acp] + NADP+ <=> trans-Oct-2-enoyl-[acp] + NADPH + H+ (R04959, EC 1.3.1.10, 1.3.1.104). Catalysed by enoyl-[acyl-carrier protein] reductase I: fabI; enoyl-[acyl-carrier protein] reductase III: ZOBELLIA_4386.
13. Octanoyl-[acp] + Malonyl-[acyl-carrier protein] => 3-Oxodecanoyl-[acp]. Octanoyl-[acp] + Malonyl-[acyl-carrier protein] <=> 3-Oxodecanoyl-[acp] + CO2 + Acyl-carrier protein (R04960, EC 2.3.1.179, 2.3.1.41). Catalysed by 3-oxoacyl-[acyl-carrier-protein] synthase I: fabB4, fabB5; 3-oxoacyl-[acyl-carrier-protein] synthase II: fabB2, fabB3, fabB6.
14. 3-Oxodecanoyl-[acp] <=> (3R)-3-Hydroxydecanoyl-[acyl-carrier protein]. (3R)-3-Hydroxydecanoyl-[acyl-carrier protein] + NADP+ <=> 3-Oxodecanoyl-[acp] + NADPH (R04534, EC 1.1.1.100). Catalysed by 3-oxoacyl-[acyl-carrier protein] reductase: ZOBELLIA_1103, fabG2, ZOBELLIA_2482, ZOBELLIA_2622, ZOBELLIA_279, fabG1.
15. (3R)-3-Hydroxydecanoyl-[acyl-carrier protein] <=> trans-Dec-2-enoyl-[acp]. (3R)-3-Hydroxydecanoyl-[acyl-carrier protein] <=> trans-Dec-2-enoyl-[acp] + H2O (R04535, EC 4.2.1.59). Catalysed by 3-hydroxyacyl-[acyl-carrier-protein] dehydratase: fabZ1, fabZ3; UDP-3-O-[3-hydroxymyristoyl] N-acetylglucosamine deacetylase / 3-hydroxyacyl-[acyl-carrier-protein] dehydratase: lpxC_fabZ4.
16. trans-Dec-2-enoyl-[acp] <=> Decanoyl-[acp]. Decanoyl-[acp] + NAD+ <=> trans-Dec-2-enoyl-[acp] + NADH + H+ (R04961, EC 1.3.1.9). Catalysed by enoyl-[acyl-carrier protein] reductase I: fabI; enoyl-[acyl-carrier protein] reductase II: ncd1. Alternatively: Decanoyl-[acp] + NADP+ <=> trans-Dec-2-enoyl-[acp] + NADPH + H+ (R04962, EC 1.3.1.10, 1.3.1.104). Catalysed by enoyl-[acyl-carrier protein] reductase I: fabI; enoyl-[acyl-carrier protein] reductase III: ZOBELLIA_4386.
17. Decanoyl-[acp] + Malonyl-[acyl-carrier protein] => 3-Oxododecanoyl-[acp]. Decanoyl-[acp] + Malonyl-[acyl-carrier protein] <=> 3-Oxododecanoyl-[acp] + CO2 + Acyl-carrier protein (R04963, EC 2.3.1.179, 2.3.1.41). Catalysed by 3-oxoacyl-[acyl-carrier-protein] synthase I: fabB4, fabB5; 3-oxoacyl-[acyl-carrier-protein] synthase II: fabB2, fabB3, fabB6.
18. 3-Oxododecanoyl-[acp] <=> (3R)-3-Hydroxydodecanoyl-[acyl-carrier protein]. (3R)-3-Hydroxydodecanoyl-[acyl-carrier protein] + NADP+ <=> 3-Oxododecanoyl-[acp] + NADPH + H+ (R04964, EC 1.1.1.100). Catalysed by 3-oxoacyl-[acyl-carrier protein] reductase: ZOBELLIA_1103, fabG2, ZOBELLIA_2482, ZOBELLIA_2622, ZOBELLIA_279, fabG1.
19. (3R)-3-Hydroxydodecanoyl-[acyl-carrier protein] <=> trans-Dodec-2-enoyl-[acp]. (3R)-3-Hydroxydodecanoyl-[acyl-carrier protein] <=> trans-Dodec-2-enoyl-[acp] + H2O (R04965, EC 4.2.1.59). Catalysed by 3-hydroxyacyl-[acyl-carrier-protein] dehydratase: fabZ1, fabZ3; UDP-3-O-[3-hydroxymyristoyl] N-acetylglucosamine deacetylase / 3-hydroxyacyl-[acyl-carrier-protein] dehydratase: lpxC_fabZ4.
20. trans-Dodec-2-enoyl-[acp] <=> Dodecanoyl-[acyl-carrier protein]. Dodecanoyl-[acyl-carrier protein] + NAD+ <=> trans-Dodec-2-enoyl-[acp] + NADH + H+ (R04724, EC 1.3.1.9). Catalysed by enoyl-[acyl-carrier protein] reductase I: fabI; enoyl-[acyl-carrier protein] reductase II: ncd1. Alternatively: Dodecanoyl-[acyl-carrier protein] + NADP+ <=> trans-Dodec-2-enoyl-[acp] + NADPH + H+ (R04725, EC 1.3.1.10, 1.3.1.104). Catalysed by enoyl-[acyl-carrier protein] reductase I: fabI; enoyl-[acyl-carrier protein] reductase III: ZOBELLIA_4386.
21. Dodecanoyl-[acyl-carrier protein] + Malonyl-[acyl-carrier protein] => 3-Oxotetradecanoyl-[acp]. Dodecanoyl-[acyl-carrier protein] + Malonyl-[acyl-carrier protein] <=> 3-Oxotetradecanoyl-[acp] + CO2 + Acyl-carrier protein (R04726, EC 2.3.1.179, 2.3.1.41). Catalysed by 3-oxoacyl-[acyl-carrier-protein] synthase I: fabB4, fabB5; 3-oxoacyl-[acyl-carrier-protein] synthase II: fabB2, fabB3, fabB6.
22. 3-Oxotetradecanoyl-[acp] <=> (3R)-3-Hydroxytetradecanoyl-[acyl-carrier protein]. (3R)-3-Hydroxytetradecanoyl-[acyl-carrier protein] + NADP+ <=> 3-Oxotetradecanoyl-[acp] + NADPH + H+ (R04566, EC 1.1.1.100). Catalysed by 3-oxoacyl-[acyl-carrier protein] reductase: ZOBELLIA_1103, fabG2, ZOBELLIA_2482, ZOBELLIA_2622, ZOBELLIA_279, fabG1.
23. (3R)-3-Hydroxytetradecanoyl-[acyl-carrier protein] <=> trans-Tetradec-2-enoyl-[acp]. (3R)-3-Hydroxytetradecanoyl-[acyl-carrier protein] <=> trans-Tetradec-2-enoyl-[acp] + H2O (R04568, EC 4.2.1.59). Catalysed by 3-hydroxyacyl-[acyl-carrier-protein] dehydratase: fabZ1, fabZ3; UDP-3-O-[3-hydroxymyristoyl] N-acetylglucosamine deacetylase / 3-hydroxyacyl-[acyl-carrier-protein] dehydratase: lpxC_fabZ4.
24. trans-Tetradec-2-enoyl-[acp] <=> Tetradecanoyl-[acp]. Tetradecanoyl-[acp] + NAD+ <=> trans-Tetradec-2-enoyl-[acp] + NADH + H+ (R04966, EC 1.3.1.9). Catalysed by enoyl-[acyl-carrier protein] reductase I: fabI; enoyl-[acyl-carrier protein] reductase II: ncd1. Alternatively: Tetradecanoyl-[acp] + NADP+ <=> trans-Tetradec-2-enoyl-[acp] + NADPH + H+ (R04967, EC 1.3.1.10, 1.3.1.104). Catalysed by enoyl-[acyl-carrier protein] reductase I: fabI; enoyl-[acyl-carrier protein] reductase III: ZOBELLIA_4386.
25. Tetradecanoyl-[acp] + Malonyl-[acyl-carrier protein] => 3-Oxohexadecanoyl-[acp]. Tetradecanoyl-[acp] + Malonyl-[acyl-carrier protein] <=> 3-Oxohexadecanoyl-[acp] + CO2 + Acyl-carrier protein (R04968, EC 2.3.1.179, 2.3.1.41). Catalysed by 3-oxoacyl-[acyl-carrier-protein] synthase I: fabB4, fabB5; 3-oxoacyl-[acyl-carrier-protein] synthase II: fabB2, fabB3, fabB6.
26. 3-Oxohexadecanoyl-[acp] <=> (3R)-3-Hydroxypalmitoyl-[acyl-carrier protein]. (3R)-3-Hydroxypalmitoyl-[acyl-carrier protein] + NADP+ <=> 3-Oxohexadecanoyl-[acp] + NADPH + H+ (R04543, EC 1.1.1.100). Catalysed by 3-oxoacyl-[acyl-carrier protein] reductase: ZOBELLIA_1103, fabG2, ZOBELLIA_2482, ZOBELLIA_2622, ZOBELLIA_279, fabG1.
27. (3R)-3-Hydroxypalmitoyl-[acyl-carrier protein] <=> trans-Hexadec-2-enoyl-[acp]. (3R)-3-Hydroxypalmitoyl-[acyl-carrier protein] <=> trans-Hexadec-2-enoyl-[acp] + H2O (R04544, EC 4.2.1.59). Catalysed by 3-hydroxyacyl-[acyl-carrier-protein] dehydratase: fabZ1, fabZ3; UDP-3-O-[3-hydroxymyristoyl] N-acetylglucosamine deacetylase / 3-hydroxyacyl-[acyl-carrier-protein] dehydratase: lpxC_fabZ4.
28. trans-Hexadec-2-enoyl-[acp] <=> Hexadecanoyl-[acp]. Hexadecanoyl-[acp] + NAD+ <=> trans-Hexadec-2-enoyl-[acp] + NADH + H+ (R04969, EC 1.3.1.9). Catalysed by enoyl-[acyl-carrier protein] reductase I: fabI; enoyl-[acyl-carrier protein] reductase II: ncd1. Alternatively: Hexadecanoyl-[acp] + NADP+ <=> trans-Hexadec-2-enoyl-[acp] + NADPH + H+ (R04970, EC 1.3.1.10, 1.3.1.104). Catalysed by enoyl-[acyl-carrier protein] reductase I: fabI; enoyl-[acyl-carrier protein] reductase III: ZOBELLIA_4386.

## Fatty acid biosynthesis, initiation (module M00082, complete in this genome)
1. Acetyl-CoA <=> Malonyl-CoA. ATP + Acetyl-CoA + HCO3- <=> ADP + Orthophosphate + Malonyl-CoA (R00742, EC 6.4.1.2). Catalysed by acetyl-CoA carboxylase, biotin carboxylase subunit: accC (ZOBELLIA_1606); acetyl-CoA carboxylase carboxyl transferase subunit alpha: accA (ZOBELLIA_3023); acetyl-CoA carboxylase carboxyl transferase subunit beta: accD (ZOBELLIA_765); acetyl-CoA carboxylase biotin carboxyl carrier protein: accB (ZOBELLIA_1607).
2. Malonyl-CoA => Malonyl-[acyl-carrier protein]. Malonyl-CoA + Acyl-carrier protein <=> CoA + Malonyl-[acyl-carrier protein] (R01626, EC 2.3.1.39). Catalysed by [acyl-carrier-protein] S-malonyltransferase: fabD (ZOBELLIA_2406).
3. From the substrate of step 1: Acetyl-CoA => Acetyl-[acyl-carrier protein]. Reaction R01624. No gene is listed for this step.
4. Acetyl-[acyl-carrier protein] + Malonyl-[acyl-carrier protein] => Acetoacetyl-[acp]. Reaction R04355 (fabB4, fabB5, fabB2, fabB3, fabB6), as in step 1 of module M00083.
* Alternative to steps 3-4: Acetyl-CoA + Malonyl-[acyl-carrier protein] => Acetoacetyl-[acp]. Acetyl-CoA + Malonyl-[acyl-carrier protein] <=> Acetoacetyl-[acp] + CoA + CO2 (R10707, EC 2.3.1.180). Catalysed by 3-oxoacyl-[acyl-carrier-protein] synthase III: fabH2 (ZOBELLIA_1608), darB (ZOBELLIA_2074), fabH3 (ZOBELLIA_2466), ZOBELLIA_4471, fabH1 (ZOBELLIA_604).

## Further reactions
* Hexadecanoic acid => Palmitoyl-CoA. ATP + Hexadecanoic acid + CoA <=> AMP + Palmitoyl-CoA + Diphosphate (R01280, EC 6.2.1.3). Catalysed by long-chain-fatty-acid---CoA ligase: fadD (ZOBELLIA_94).
* Acyl-[acyl-carrier protein] + Malonyl-[acyl-carrier protein] => 3-Oxoacyl-[acyl-carrier protein]. Acyl-[acyl-carrier protein] + Malonyl-[acyl-carrier protein] <=> 3-Oxoacyl-[acyl-carrier protein] + CO2 + Acyl-carrier protein (R02768, EC 2.3.1.179, 2.3.1.41). Catalysed by 3-oxoacyl-[acyl-carrier-protein] synthase I: fabB4, fabB5; 3-oxoacyl-[acyl-carrier-protein] synthase II: fabB2, fabB3, fabB6.
* 3-Oxoacyl-[acyl-carrier protein] <=> (3R)-3-Hydroxyacyl-[acyl-carrier protein]. (3R)-3-Hydroxyacyl-[acyl-carrier protein] + NADP+ <=> 3-Oxoacyl-[acyl-carrier protein] + NADPH + H+ (R02767, EC 1.1.1.100). Catalysed by 3-oxoacyl-[acyl-carrier protein] reductase: ZOBELLIA_1103, fabG2, ZOBELLIA_2482, ZOBELLIA_2622, ZOBELLIA_279, fabG1.
* (3R)-3-Hydroxyacyl-[acyl-carrier protein] <=> trans-2,3-Dehydroacyl-[acyl-carrier protein]. (3R)-3-Hydroxyacyl-[acyl-carrier protein] <=> trans-2,3-Dehydroacyl-[acyl-carrier protein] + H2O (R10208, EC 4.2.1.59). Catalysed by 3-hydroxyacyl-[acyl-carrier-protein] dehydratase: fabZ1, fabZ3; UDP-3-O-[3-hydroxymyristoyl] N-acetylglucosamine deacetylase / 3-hydroxyacyl-[acyl-carrier-protein] dehydratase: lpxC_fabZ4.
* trans-2,3-Dehydroacyl-[acyl-carrier protein] <=> Acyl-[acyl-carrier protein]. Acyl-[acyl-carrier protein] + NAD+ <=> trans-2,3-Dehydroacyl-[acyl-carrier protein] + NADH + H+ (R01403, EC 1.3.1.9). Catalysed by enoyl-[acyl-carrier protein] reductase I: fabI; enoyl-[acyl-carrier protein] reductase II: ncd1.
* trans-2,3-Dehydroacyl-[acyl-carrier protein] <=> Acyl-[acyl-carrier protein]. Acyl-[acyl-carrier protein] + NADP+ <=> trans-2,3-Dehydroacyl-[acyl-carrier protein] + NADPH + H+ (R01404, EC 1.3.1.10, 1.3.1.104). Catalysed by enoyl-[acyl-carrier protein] reductase I: fabI; enoyl-[acyl-carrier protein] reductase III: ZOBELLIA_4386.
* Hexadecanoyl-[acp] + Malonyl-[acyl-carrier protein] => 3-Oxostearoyl-[acp]. Hexadecanoyl-[acp] + Malonyl-[acyl-carrier protein] <=> 3-Oxostearoyl-[acp] + Acyl-carrier protein + CO2 (R07762, EC 2.3.1.179, 2.3.1.41). Catalysed by 3-oxoacyl-[acyl-carrier-protein] synthase I: fabB4, fabB5; 3-oxoacyl-[acyl-carrier-protein] synthase II: fabB2, fabB3, fabB6.
* 3-Oxostearoyl-[acp] <=> (3R)-3-Hydroxyoctadecanoyl-[acyl-carrier protein]. 3-Oxostearoyl-[acp] + NADPH + H+ <=> (3R)-3-Hydroxyoctadecanoyl-[acyl-carrier protein] + NADP+ (R07763, EC 1.1.1.100). Catalysed by 3-oxoacyl-[acyl-carrier protein] reductase: ZOBELLIA_1103, fabG2, ZOBELLIA_2482, ZOBELLIA_2622, ZOBELLIA_279, fabG1.
* (3R)-3-Hydroxyoctadecanoyl-[acyl-carrier protein] <=> (2E)-Octadecenoyl-[acp]. (3R)-3-Hydroxyoctadecanoyl-[acyl-carrier protein] <=> (2E)-Octadecenoyl-[acp] + H2O (R07764, EC 2.3.1.-, 4.2.1.-). Catalysed by 3-hydroxyacyl-[acyl-carrier-protein] dehydratase: fabZ1, fabZ3.
* (2E)-Octadecenoyl-[acp] <=> Octadecanoyl-[acyl-carrier protein]. (2E)-Octadecenoyl-[acp] + NADH + H+ <=> Octadecanoyl-[acyl-carrier protein] + NAD+ (R07765, EC 1.3.1.9). Catalysed by enoyl-[acyl-carrier protein] reductase I: fabI; enoyl-[acyl-carrier protein] reductase II: ncd1.
* Octadecanoyl-[acyl-carrier protein] => Oleoyl-[acyl-carrier protein]. Octadecanoyl-[acyl-carrier protein] + 2 Reduced ferredoxin + Oxygen + 2 H+ <=> Oleoyl-[acyl-carrier protein] + 2 Oxidized ferredoxin + 2 H2O (R03370, EC 1.14.19.2). Catalysed by acyl-[acyl-carrier protein] desaturase: ACPD (ZOBELLIA_1485).
* Hexadecanoyl-[acp] => Hexadecenoyl-[acyl-carrier protein]. Hexadecanoyl-[acp] + 2 Reduced ferredoxin + Oxygen + 2 H+ <=> Hexadecenoyl-[acyl-carrier protein] + 2 Oxidized ferredoxin + 2 H2O (R08161, EC 1.14.19.2). Catalysed by acyl-[acyl-carrier protein] desaturase: ACPD.
* Long-chain fatty acid => Long-chain acyl-CoA. ATP + Long-chain fatty acid + CoA <=> AMP + Diphosphate + Long-chain acyl-CoA (R00390, EC 6.2.1.3). Catalysed by long-chain-fatty-acid---CoA ligase: fadD.

## Other genes on the map
* acpP1 (ZOBELLIA_1590): Acyl carrier protein [K02078]
* acpP2 (ZOBELLIA_2064): Acyl carrier protein [K02078]
* acpP3 (ZOBELLIA_2077): Acyl carrier protein [K02078]
* acpP4 (ZOBELLIA_4383): Acyl carrier protein [K02078]

## Modules complete in this genome
* beta-Oxidation, acyl-CoA synthesis (M00086)
* Fatty acid biosynthesis, initiation (M00082)
* Fatty acid biosynthesis, elongation (M00083)
